Cellular respiration > pyruvate oxidation > mitochondrial pyruvate dehydrogenase complex > regulation > pyruvate dehydrogenase kinase
Cucumis sativus, MapMan bin assignment (MapMan store resource 536)

Identifier: 2.2.1.4.1
Parent bin: Cellular respiration > pyruvate oxidation > mitochondrial pyruvate dehydrogenase complex > regulation

Genes assigned to this bin (2):
- csav3_3g015500
- csav3_4g025780
